A KEGG organism pathway
Organism: Ruminococcus torques (Prokaryotes > Bacteria > Clostridia > Mediterraneibacter)
Genes are placed on KEGG's reference pathway by orthology. The organism may not use every step.

Reaction sequence 1 (genes listed for only part of it):
Step 1: L-Aspartate => 4-Phospho-L-aspartate. ATP + L-Aspartate <=> ADP + 4-Phospho-L-aspartate (R00480, EC 2.7.2.4). Catalysed by aspartate kinase: RTO_19940, RTO_21170.
Step 2: 4-Phospho-L-aspartate => L-Aspartate 4-semialdehyde. L-Aspartate 4-semialdehyde + Orthophosphate + NADP+ <=> 4-Phospho-L-aspartate + NADPH + H+ (R02291, EC 1.2.1.11). Catalysed by aspartate-semialdehyde dehydrogenase: RTO_03760.
Step 3: L-Aspartate 4-semialdehyde <=> L-Homoserine. L-Homoserine + NAD+ <=> L-Aspartate 4-semialdehyde + NADH + H+ (R01773, EC 1.1.1.3). Catalysed by homoserine dehydrogenase: RTO_25640, RTO_24000. Alternatively: L-Homoserine + NADP+ <=> L-Aspartate 4-semialdehyde + NADPH + H+ (R01775, EC 1.1.1.3). Catalysed by homoserine dehydrogenase: RTO_25640, RTO_24000.
Step 4: L-Homoserine <=> O-Succinyl-L-homoserine. Succinyl-CoA + L-Homoserine <=> CoA + O-Succinyl-L-homoserine (R01777, EC 2.3.1.46). Catalysed by homoserine O-succinyltransferase/O-acetyltransferase: RTO_18750.
Step 5: O-Succinyl-L-homoserine => L-Cystathionine. O-Succinyl-L-homoserine + L-Cysteine <=> L-Cystathionine + Succinate (R03260, EC 2.5.1.48). Catalysed by cystathionine gamma-synthase: RTO_31710.
Step 6: From the product of step 3: L-Homoserine => O-Phospho-L-homoserine. Reaction R01771. No gene is listed for this step.
Step 7: O-Phospho-L-homoserine => L-Cystathionine. Reaction R13363. No gene is listed for this step.
Step 8: L-Cystathionine => L-Homocysteine. L-Cystathionine + H2O <=> L-Homocysteine + Ammonia + Pyruvate (R01286, EC 4.4.1.13). Catalysed by cysteine-S-conjugate beta-lyase: RTO_16260, RTO_31720.
Step 9: L-Homocysteine => L-Methionine. 5-Methyltetrahydrofolate + L-Homocysteine <=> Tetrahydrofolate + L-Methionine (R00946, EC 2.1.1.13). Catalysed by 5-methyltetrahydrofolate--homocysteine methyltransferase: RTO_19850.

Reaction sequence 2:
Step 1: L-Serine <=> O-Acetyl-L-serine. L-Serine + Acetyl-CoA <=> O-Acetyl-L-serine + CoA (R00586, EC 2.3.1.30). Catalysed by serine O-acetyltransferase: RTO_18080, RTO_07320.
Step 2: O-Acetyl-L-serine + Hydrogen sulfide => L-Cysteine. O-Acetyl-L-serine + Hydrogen sulfide <=> L-Cysteine + Acetate (R00897, EC 2.5.1.47). Catalysed by cysteine synthase: RTO_31680.

Reaction sequence 3 (genes listed for only part of it):
Step 1: L-Methionine => S-Adenosyl-L-methionine. Orthophosphate + Diphosphate + S-Adenosyl-L-methionine <=> ATP + L-Methionine + H2O (R00177, EC 2.5.1.6). Catalysed by S-adenosylmethionine synthetase: RTO_30310.
Step 2: S-Adenosyl-L-methionine => S-Adenosyl-L-homocysteine. Reaction R10404. No gene is listed for this step.
Step 3: S-Adenosyl-L-homocysteine => S-Ribosyl-L-homocysteine. S-Adenosyl-L-homocysteine + H2O <=> S-Ribosyl-L-homocysteine + Adenine (R00194, EC 3.2.2.9). Catalysed by adenosylhomocysteine nucleosidase: RTO_17470.
Step 4: S-Ribosyl-L-homocysteine => L-Homocysteine. S-Ribosyl-L-homocysteine <=> (S)-4,5-Dihydroxypentane-2,3-dione + L-Homocysteine (R01291, EC 4.4.1.21). Catalysed by S-ribosylhomocysteine lyase: RTO_14140.
Step 5: L-Homocysteine => L-Cystathionine. Reaction R10305. No gene is listed for this step.
Step 6: L-Cystathionine <=> L-Cysteine. Reaction R01001. No gene is listed for this step.

Further reactions:
* S-Adenosylmethioninamine => 5'-Methylthioadenosine. S-Adenosylmethioninamine + Putrescine <=> 5'-Methylthioadenosine + Spermidine (R01920, EC 2.5.1.16). Catalysed by spermidine synthase: RTO_08380.
* 5'-Methylthioadenosine => 5-Methylthio-D-ribose. 5'-Methylthioadenosine + H2O <=> Adenine + 5-Methylthio-D-ribose (R01401, EC 3.2.2.9). Catalysed by adenosylhomocysteine nucleosidase: RTO_17470.
* S-Adenosyl-L-methionine => S-Adenosyl-L-homocysteine. S-Adenosyl-L-methionine + DNA cytosine <=> S-Adenosyl-L-homocysteine + 5-Methylcytosine in DNA (R04858, EC 2.1.1.37). Catalysed by DNA (cytosine-5)-methyltransferase 1: RTO_14860, RTO_32080.
* Methanethiol => L-Methionine. O-Acetyl-L-homoserine + Methanethiol <=> L-Methionine + Acetate (R00651, EC 2.5.1.49). Catalysed by O-acetylhomoserine (thiol)-lyase: RTO_21860, RTO_31690.
* L-Homoserine => O-Acetyl-L-homoserine. Acetyl-CoA + L-Homoserine <=> CoA + O-Acetyl-L-homoserine (R01776, EC 2.3.1.31). Catalysed by homoserine O-succinyltransferase/O-acetyltransferase: RTO_18750.
* O-Acetyl-L-homoserine => L-Homocysteine. O-Acetyl-L-homoserine + Hydrogen sulfide <=> L-Homocysteine + Acetate (R01287, EC 2.5.1.49). Catalysed by O-acetylhomoserine (thiol)-lyase: RTO_21860, RTO_31690.
* O-Acetyl-L-homoserine => L-Homocysteine. O-Acetyl-L-homoserine + Thiosulfate + Thioredoxin + H+ <=> L-Homocysteine + Sulfite + Thioredoxin disulfide + Acetate (R02026). Catalysed by cystathionine gamma-synthase: RTO_31710; O-acetylhomoserine (thiol)-lyase: RTO_21860, RTO_31690.
* O-Acetyl-L-homoserine => L-Cystathionine. O-Acetyl-L-homoserine + L-Cysteine <=> L-Cystathionine + Acetate (R03217, EC 2.5.1.48). Catalysed by cystathionine gamma-synthase: RTO_31710.
* O-Succinyl-L-homoserine => 2-Oxobutanoate. O-Succinyl-L-homoserine + H2O <=> 2-Oxobutanoate + Succinate + Ammonia (R00999, EC 2.5.1.48). Catalysed by cystathionine gamma-synthase: RTO_31710.
* O-Succinyl-L-homoserine => L-Homocysteine. O-Succinyl-L-homoserine + Hydrogen sulfide <=> L-Homocysteine + Succinate (R01288, EC 2.5.1.48). Catalysed by cystathionine gamma-synthase: RTO_31710.
* L-Cysteine <=> Pyruvate. L-Cysteine + H2O <=> Hydrogen sulfide + Pyruvate + Ammonia (R00782, EC 4.4.1.13). Catalysed by cysteine-S-conjugate beta-lyase: RTO_16260, RTO_31720.
* 3-Sulfino-L-alanine => 3-Sulfinylpyruvate. 3-Sulfino-L-alanine + 2-Oxoglutarate <=> 3-Sulfinylpyruvate + L-Glutamate (R02619, EC 2.6.1.1). Catalysed by aspartate aminotransferase: RTO_17910.
* Mercaptopyruvate => 3-Mercaptolactate. 3-Mercaptolactate + NAD+ <=> Mercaptopyruvate + NADH + H+ (R03104, EC 1.1.1.27). Catalysed by L-lactate dehydrogenase: RTO_28190.
* L-Cysteine <=> Mercaptopyruvate. L-Cysteine + 2-Oxoglutarate <=> Mercaptopyruvate + Glutamate (R00896, EC 2.6.1.1). Catalysed by aspartate aminotransferase: RTO_17910.
* L-Cysteate <=> 3-Sulfopyruvate. L-Cysteate + 2-Oxoglutarate <=> 3-Sulfopyruvate + L-Glutamate (R02433, EC 2.6.1.1). Catalysed by aspartate aminotransferase: RTO_17910.
* D-Cysteine => Pyruvate. D-Cysteine + H2O <=> Hydrogen sulfide + Ammonia + Pyruvate (R01874, EC 4.4.1.15). Catalysed by D-cysteine desulfhydrase: RTO_27220.
* L-Cystine => Thiocysteine. L-Cystine + H2O <=> Pyruvate + Ammonia + Thiocysteine (R02408, EC 4.4.1.13). Catalysed by cysteine-S-conjugate beta-lyase: RTO_16260, RTO_31720.
* L-Serine => Dehydroalanine. L-Serine <=> Dehydroalanine + H2O (R00590, EC 4.3.1.17). Catalysed by L-serine dehydratase: RTO_03170, RTO_03180.
* O-Phospho-L-serine <=> 3-Phosphonooxypyruvate. O-Phospho-L-serine + 2-Oxoglutarate <=> 3-Phosphonooxypyruvate + L-Glutamate (R04173, EC 2.6.1.52). Catalysed by phosphoserine aminotransferase: RTO_20080.
* 3-Phosphonooxypyruvate <=> 3-Phospho-D-glycerate. 3-Phospho-D-glycerate + NAD+ <=> 3-Phosphonooxypyruvate + NADH + H+ (R01513, EC 1.1.1.95). Catalysed by D-3-phosphoglycerate dehydrogenase / 2-oxoglutarate reductase: RTO_20090.
* O-Phospho-L-serine => L-Cysteine. O-Phospho-L-serine + Hydrogen sulfide <=> L-Cysteine + Orthophosphate (R07274, EC 2.5.1.47). Catalysed by cysteine synthase: RTO_31680.

This pathway is Cysteine and methionine metabolism - Ruminococcus torques.
KEGG pathway rto00270
Class: Metabolism > Amino acid metabolism

Cysteine and methionine are sulfur-containing amino acids. Cysteine is synthesized from serine through different pathways in different organism groups. In bacteria and plants, cysteine is converted from serine (via acetylserine) by transfer of hydrogen sulfide. In animals, methionine-derived homocysteine is used as sulfur source and its condensation product with serine (cystathionine) is converted to cysteine. Cysteine is metabolized to pyruvate in multiple routes. Methionine is an essential amino acid, which animals cannot synthesize. In bacteria and plants, methionine is synthesized from aspartate. S-Adenosylmethionine (SAM), synthesized from methionine and ATP, is a methyl group donor in many important transfer reactions including DNA methylation for regulation of gene expression. SAM may also be used to regenerate methionine in the methionine salvage pathway.

Modules complete in this genome:
* Cysteine biosynthesis, serine => cysteine (M00021)
* Methionine biosynthesis, aspartate => homoserine => methionine (M00017)
